Caprolactam degradation - Luteibacter flocculans
KEGG pathway lfl00930
Organism: Luteibacter flocculans (Prokaryotes > Bacteria > other Gammaproteobacteria > Luteibacter)
Projected from a reference pathway through KEGG orthologs, so not all of it need apply to this organism.
Class: Metabolism > Xenobiotics biodegradation and metabolism

## Reactions
* 5-Carboxy-2-pentenoyl-CoA => (3S)-3-Hydroxyadipyl-CoA. 5-Carboxy-2-pentenoyl-CoA + H2O <=> (3S)-3-Hydroxyadipyl-CoA (R06942, EC 4.2.1.17). Catalysed by 3-hydroxyacyl-CoA dehydrogenase / enoyl-CoA hydratase / 3-hydroxybutyryl-CoA epimerase: IM816_07385.
* (3S)-3-Hydroxyadipyl-CoA => 3-Oxoadipyl-CoA. (3S)-3-Hydroxyadipyl-CoA + NAD+ <=> 3-Oxoadipyl-CoA + NADH + H+ (R06941, EC 1.1.1.35). Catalysed by 3-hydroxyacyl-CoA dehydrogenase / enoyl-CoA hydratase / 3-hydroxybutyryl-CoA epimerase: IM816_07385.
